Organism: Triticum dicoccoides
Source: MapMan bin assignment (PLAZA 5.0)

Genes assigned to this bin (2):
- LOC119357167 (cysteine protease ATG4B-like)
- LOC119366449 (cysteine protease ATG4B-like)

MapMan bin: Protein homeostasis > autophagy > phagophore expansion > ATG8-phosphatidylethanolamine conjugation system > ATG8-maturation peptidase (ATG4)
Identifier: 19.3.3.4.2
Parent bin: Protein homeostasis > autophagy > phagophore expansion > ATG8-phosphatidylethanolamine conjugation system
